Tryptophan metabolism in unclassified Bacteroidales (metagenomic species pangenome msp_0743)
Subsystem of Gut microbiome atlas model msp_0743, a genome-scale metabolic model of unclassified Bacteroidales (metagenomic species pangenome msp_0743). It holds 4 reactions.
The model file names no subsystems; reactions are grouped by the subsystem or pathway that their identifiers have in BiGG, VMH, KEGG or MetaCyc, so a group may be only a fragment of its pathway.

reaction | equation | compartment | EC | gene rule | PMID
L-Tryotophan indole-lyase (deaminating) | H2O + L-Tryptophan => NH3 + Pyruvate + indol | cytosol | 4.1.99.1 | - | -
Indole-3-acetaldehyde:NAD+ oxidoreductase | H2O + NAD + Indoleacetaldehyde => NADH + 2 H+ + Indoleacetate | cytosol | 1.2.1.3 | - | -
Indole-3-acetamide amidohydrolase | H2O + Indole-3-acetamide => NH3 + Indoleacetate | cytosol | 3.5.1.4 | - | -
5-Hydroxyindoleacetaldehyde:NAD+ oxidoreductase | H2O + NAD + 5-Hydroxyindoleacetaldehyde => NADH + 2 H+ + 5-Hydroxyindoleacetate | cytosol | 1.2.1.3 | - | -